uracil degradation I (reductive)

Organism: Malus domestica
Source: MdomesticaCyc enzyme list, placed on PMN pathways by enzyme name (computationally predicted pathway/genome database)

Identifier: PWY-3982
Synonyms: β-alanine biosynthesis
Pathway class: β Alanine Biosynthesis; Uracil Degradation
Linked pathways: uracil -> pyrimidine deoxyribonucleosides degradation
Evidence in the reference record: computational

Summary (from the reference record of this pathway):
General Information: Pyrimidines can be catabolized through three different pathways. The best characterized is the reductive pathway (this pathway and thymine degradation(reductive)) in which pyrimidines are reduced toβ-amino acids, CO2 and ammonia. The pathway is found in mammals, microorganisms and plants [PMID 13428755, 13416173, 8650301]. The oxidative pathway is only found in a few bacterial species and has not been characterized nearly as well. In it uracil is converted to urea and malonate via barbiturate [PMID 12981104, 14955523]. A third pathway has recently been discovered in E. coli and other bacteria, but has not been characterized yet [PMID 16540542]. β-alanine is a central component of (R)-pantothenate and γ-butyrobetaine biosynthesis. In bacteria the synthesis of β-alanine occurs through the decarboxylation of L-aspartate. This route of biosynthesis however appears to be unique to prokaryotes and absent in eukaryotes. In several plants species as well as mammals β-alanine was shown to be derived from the degradation of uracil [PMID 8650301]. Radiotracer experiments in germinating grains of Triticum sativum and whole plants of Limonium latifolium showed that uracil can be efficiently converted to the β-alanine. Experiments in Arabidopsis plants indicate that pyrimidine degradation may play an important role in re-allocating nitrogen stored in pyrimidines to general nitrogen metabolism pathways under conditions of low nitrogen [PMID 19413687]. In Arabidopsis thaliana: In Arabidopsis thaliana, at least three different enzymes have been linked to this pathway based on mutant phenotypes. Mutant plants (pyd1, pyd2, and pyd3) have increased levels of uracil and decreased release of labeled CO2 from C14-labeled uracil [PMID 19413687]. Furthermore, pyd2 and pyd3 mutants cannot survive on uracil as their sole nitrogen source indicating that these two enzymes are required for uracil catabolism. pyd1 mutants can survive on uracil and have a higher fraction of labeled uracil metabolized than the other two mutants suggesting that another may catalyze the first reaction in the pathway or that an alternative route of uracil degradation that still includes the second and and third reactions shown in this pathway [PMID 19413687]. Transcripts of all three Arabidopsis genes associated with this pathway (PYD1, 2, and 3), are up-regulated by growth under low nitrogen conditions or in the presence of high levels of uracil [PMID 19413687]. Currently, very little is known about the sub-cellular compartmentation of this pathway. But, the finding that PYD1 localizes to the plastid, PYD2 to the secretory system, and PYD3 to the cytosol indicates that this degradation pathway may be associated with more than one organelle [PMID 19413687] and that various intermediates may need to be transported during the catabolic process.

Steps:
1. uracil + NADPH + H+ => 5,6-dihydrouracil + NADP+ (EC 1.3.1.2; 1.3.1.2-RXN)
   enzyme: dihydropyrimidine dehydrogenase, encoded by MD05G1052900, MD06G1232500, MD14G1239300
2. H2O + 5,6-dihydrouracil => H+ + 3-ureidopropanoate (EC 3.5.2.2; DIHYDROPYRIMIDINASE-RXN)
   enzyme: dihydropyrimidinase, encoded by MD03G1164800
3. 3-ureidopropanoate + H2O + 2 H+ => β-alanine + ammonium + CO2 (EC 3.5.1.6; BETA-UREIDOPROPIONASE-RXN)
   no enzyme is linked to this step in the database

Genes (4): MD05G1052900, MD06G1232500, MD14G1239300, MD03G1164800
